A KEGG organism pathway
Organism: Mycolicibacterium alvei (Prokaryotes > Bacteria > Actinomycetota > Mycolicibacterium)
Derived from the reference map by orthology, which does not show that the pathway is active here.
Only part of this genome's gene assignments is listed here.

Genes
- xth (MALV_22320): exodeoxyribonuclease III [K01142; EC 3.1.11.2]
- MALV_25320: endonuclease [K01142; EC 3.1.11.2]
- xthA (MALV_28810): exodeoxyribonuclease III [K01142; EC 3.1.11.2]
- tag (MALV_49730): DNA-3-methyladenine glycosylase I [K01246; EC 3.2.2.20]
- ligA (MALV_15940): DNA ligase A [K01972; EC 6.5.1.2]
- MALV_04350: DNA polymerase I [K02335; EC 2.7.7.7]
- mutY (MALV_41780): adenine DNA glycosylase [K03575; EC 3.2.2.31]
- ung (MALV_15570): uracil-DNA glycosylase [K03648; EC 3.2.2.27]
- MALV_04970: putative 3-methyladenine DNA glycosylase [K03652; EC 3.2.2.21]
- MALV_20270: endonuclease VIII [K05522; EC 3.2.2.-, 4.2.99.18]
- MALV_54630: formamidopyrimidine-DNA glycosylase [K05522; EC 3.2.2.-, 4.2.99.18]
- fpg (MALV_15400): formamidopyrimidine-DNA glycosylase [K10563; EC 3.2.2.23, 4.2.99.18]
- MALV_45960: formamidopyrimidine-DNA glycosylase [K10563; EC 3.2.2.23, 4.2.99.18]
- nth (MALV_40990): endonuclease III [K10773; EC 3.2.2.-, 4.2.99.18]
- MALV_51150: DNA-3-methyladenine glycosylase [K13529; EC 3.2.2.21]
- MALV_50200: uracil-DNA glycosylase [K21929; EC 3.2.2.27]

This pathway is Base excision repair - Mycolicibacterium alvei.
KEGG pathway malv03410
Class: Genetic Information Processing > Replication and repair
